One subsystem of AGORA2 Fusobacterium ulcerans 12 1B, a genome-scale metabolic model of Fusobacterium ulcerans 12 1B, version 2.01: 14 reactions and 1 gene.

reaction | equation | compartment | EC | gene rule | PMID
Hydroxybenzoate octaprenyltransferase | 4-hydroxybenzoate + all-trans-Octaprenyl diphosphate => 3-Octaprenyl-4-hydroxybenzoate + Diphosphate | cytosol | 2.5.1.39 | - | -
Octaprenyl-hydroxybenzoate decarboxylase | 3-Octaprenyl-4-hydroxybenzoate + H+ => 2-Octaprenylphenol + CO2 | cytosol | 4.1.1.- | - | -
2-Octaprenylphenol hydroxylase (anaerobic) | 2-Octaprenylphenol + 2 ATP + 3 H2O + NAD+ => 2-Octaprenyl-6-hydroxyphenol + 2 ADP + 3 H+ + NADH + 2 phosphate | cytosol | - | - | -
2-octaprenyl-6-hydroxyphenol methylase | 2-Octaprenyl-6-hydroxyphenol + S-Adenosyl-L-methionine => 2-Octaprenyl-6-methoxyphenol + S-Adenosyl-L-homocysteine + H+ | cytosol | 2.1.1.222, 2.1.1.64 | - | -
2-octaprenyl-6-methoxyphenol hydroxylase (anaerobic) | 2-Octaprenyl-6-methoxyphenol + 2 ATP + 3 H2O + NAD+ => 2-Octaprenyl-6-methoxy-1,4-benzoquinol + 2 ADP + 3 H+ + NADH + 2 phosphate | cytosol | 1.14.13.- | - | -
2-Octaprenyl-6-methoxy-benzoquinol methylase | 2-Octaprenyl-6-methoxy-1,4-benzoquinol + S-Adenosyl-L-methionine => 2-Octaprenyl-3-methyl-6-methoxy- 1,4-benzoquinol + S-Adenosyl-L-homocysteine + H+ | cytosol | 2.1.1.201 | - | -
2-Octaprenyl-3-methyl-6-methoxy-1,4-benzoquinol hydroxylase (anaerobic) | 2-Octaprenyl-3-methyl-6-methoxy- 1,4-benzoquinol + 2 ATP + 3 H2O + NAD+ => 2-Octaprenyl-3-methyl-5-hydroxy-6-methoxy-1,4-benzoquinol + 2 ADP + 3 H+ + NADH + 2 phosphate | cytosol | 1.14.13.- | - | -
3-Dimethylubiquinonol 3-methyltransferase | 2-Octaprenyl-3-methyl-5-hydroxy-6-methoxy-1,4-benzoquinol + S-Adenosyl-L-methionine => S-Adenosyl-L-homocysteine + H+ + Ubiquinol-8 | cytosol | 2.1.1.64 | - | -
S-adenosylmethione:2-demthylmenaquinone methyltransferase (menaquinone 7), reversed | S-Adenosyl-L-homocysteine + H+ + Menaquinone 7 => 2-Demethylmenaquinone 7 + S-Adenosyl-L-methionine | cytosol | 2.1.1.163 | - | -
1,4-dihydroxy-2-naphthoate polyprenyltransferase | 2-Demethylmenaquinone 7 + CO2 + NADH + Diphosphate => 1,4-Dihydroxy-2-naphthoate + all-trans-Heptaprenyl diphosphate + NAD+ | cytosol | 2.5.1.74 | - | -
1,4-dihydroxy-2-naphthoate octaprenyltransferase | 1,4-Dihydroxy-2-naphthoate + H+ + all-trans-Octaprenyl diphosphate => 2-Demethylmenaquinol 8 + CO2 + Diphosphate | cytosol | 2.5.1.74 | - | -
S-adenosylmethione:2-demthylmenaquinole methyltransferase (menaquinone 8) | 2-Demethylmenaquinol 8 + S-Adenosyl-L-methionine => S-Adenosyl-L-homocysteine + H+ + Menaquinol 8 | cytosol | 2.1.1.163 | - | -
2-heptaprenyl-1,4-naphthoquinone methyltransferase (EC 2.1.1.163) | S-Adenosyl-L-methionine + Demethylphylloquinone <=> S-Adenosyl-L-homocysteine + H+ + phylloquinone | cytosol | 2.1.1.- | HMPREF0402_RS01265 | -
S-adenosylmethione:2-demthylmenaquinone methyltransferase (menaquinone 8) | 2-Demethylmenaquinone 8 + S-Adenosyl-L-methionine => S-Adenosyl-L-homocysteine + H+ + Menaquinone 8 | cytosol | - | HMPREF0402_RS01265 | -

Subsystem: Ubiquinone and other terpenoid-quinone biosynthesis